Reactions with no subsystem in Gordonia sputi NBRC 100414
Subsystem of EMBL GEMs Gordonia sputi NBRC 100414, a genome-scale metabolic model of Gordonia sputi NBRC 100414. It holds 20 reactions and 19 genes.

reaction | equation | compartment | EC | gene rule | PMID
Alcohol dehydrogenase (propanol) | NAD+ + 1-Propanol <=> H+ + NADH + Propanal | cytosol | 1.1.1.202 | WP_005205843.1 or WP_082965411.1 | -
Arsenate reductase (thioredoxin) | Arsenate + Reduced thioredoxin => Arsenite + H2O + Oxidized thioredoxin | cytosol | 1.20.4.4 | WP_005206752.1 | -
4 carboxymuconolactone decarboxylase | 4-Carboxymuconolactone => CO2 + H+ + 5-Oxo-4,5-dihydrofuran-2-acetate | cytosol | 4.1.1.44 | WP_005206575.1 | -
Cysteine lyase (nadph) | L-Cysteine + H+ + NADPH => L-Alanine + Hydrogen sulfide + NADP+ | cytosol | - | WP_005205957.1 | -
Biomass reaction | 0.000215957 10-Formyltetrahydrofolate + 0.497466 L-Alanine + 0.000215957 S-Adenosyl-L-methionine + 0.286451 L-Arginine + 0.233442 L-Asparagine + 0.233442 L-Aspartate + 52.4155 ATP + 0.00504062 Calcium + 0.00504062 Chloride + 0.000557809 CoA + 9.68419e-05 Co2+ + 0.129292 CTP + 0.000686609 Cu2+ + 0.0886878 L-Cysteine + 0.0253397 DATP + 0.0261638 DCTP + 0.0261638 DGTP + 0.0253397 DTTP + 0.000215957 FAD + 0.00650293 Fe2+ + 0.00756142 Fe3+ + 0.254849 L-Glutamine + 0.254849 L-Glutamate + 0.59329 Glycine + 0.208303 GTP + 47.0666 H2O + 0.0917461 L-Histidine + 0.281354 L-Isoleucine + 0.189029 Potassium + 0.436303 L-Leucine + 0.332324 L-Lysine + 0.148832 L-Methionine + 0.00840103 Magnesium + 0.000215957 5,10-Methylenetetrahydrofolate + 0.000669178 Mn2+ + 9.68419e-05 Menaquinol 8 + 0.00177318 NAD+ + 0.000432883 NADP+ + 0.179414 L-Phenylalanine + 0.214074 L-Proline + 0.000215957 Pyridoxal 5'-phosphate + 0.000215957 Riboflavin + 0.208977 L-Serine + 0.004201 Sulfate + 0.000215957 5,6,7,8-Tetrahydrofolate + 0.000215957 Thiamine diphosphate + 0.245675 L-Threonine + 0.0550478 L-Tryptophan + 0.133541 L-Tyrosine + 0.0968419 Undecaprenyl-diphospho-N-acetylmuramoyl-(N-acetylglucosamine)-L-ala-D-glu-meso-2,6-diaminopimeloyl-D-ala-D-ala + 0.139553 UTP + 0.409798 L-Valine + 0.000330231 Zinc => 52.2462 ADP + 52.2462 H+ + 52.242 Phosphate + 0.749462 Diphosphate | cytosol | - | - | -
3 hydroxyacyl CoA dehydratase  3 hydroxydodecanoyl CoA | (S)-3-Hydroxydodecanoyl-CoA <=> H2O + Trans Dodec 2 enoyl CoA | cytosol | - | WP_005204741.1 or WP_039857043.1 | -
NAD(P)H-flavin oxidoreductase | Reduced FMN + NADP+ => FMN + H+ + NADPH | cytosol | 1.5.1.39 | WP_005206001.1 or WP_005208421.1 | -
Glutathione peroxidase | Oxidized glutathione + 2 H2O <=> 2 Reduced glutathione + Hydrogen peroxide | extracellular space | - | WP_005201810.1 | -
Acetohydroxy acid isomeroreductase | (S)-2-Acetolactate + H+ + NADPH => (R)-2,3-Dihydroxy-3-methylbutanoate + NADP+ | cytosol | 1.1.1.86 | WP_005205225.1 | -
3-ketoacyl-CoA thiolase | 3-Oxohexanoyl-CoA + CoA => Acetyl-CoA + Butanoyl-CoA | cytosol | 2.3.1.9 | WP_005202096.1 or WP_005205427.1 or WP_039856469.1 | -
3-ketoacyl-CoA thiolase | 3-Oxooctanoyl-CoA + CoA => Acetyl-CoA + Hexanoyl-CoA (n-C6:0CoA) | cytosol | 2.3.1.9 | WP_005202096.1 or WP_005205427.1 or WP_039856469.1 | -
3-ketoacyl-CoA thiolase | 3-Oxodecanoyl-CoA + CoA => Acetyl-CoA + Octanoyl-CoA (n-C8:0CoA) | cytosol | 2.3.1.9 | WP_005202096.1 or WP_005205427.1 or WP_039856469.1 | -
3-ketoacyl-CoA thiolase | 3-Oxododecanoyl-CoA + CoA => Acetyl-CoA + Decanoyl-CoA (n-C10:0CoA) | cytosol | 2.3.1.9 | WP_005202096.1 or WP_005205427.1 or WP_039856469.1 | -
3-ketoacyl-CoA thiolase | 3-Oxotetradecanoyl-CoA + CoA => Acetyl-CoA + Dodecanoyl-CoA (n-C12:0CoA) | cytosol | 2.3.1.9 | WP_005202096.1 or WP_005205427.1 or WP_039856469.1 | -
3-ketoacyl-CoA thiolase | 3-Oxohexadecanoyl-CoA + CoA => Acetyl-CoA + Tetradecanoyl-CoA (n-C14:0CoA) | cytosol | 2.3.1.9 | WP_005202096.1 or WP_005205427.1 or WP_039856469.1 | -
OP4ENH3 | H2O + 2-Oxopent-4-enoate => 4-Hydroxy-2-oxopentanoate | cytosol | 4.2.1.80 | WP_005204118.1 | -
HOPNTAL3 | 4-Hydroxy-2-oxopentanoate => Acetaldehyde + Pyruvate | cytosol | 4.1.3.39 | WP_005203086.1 | -
Phosphoglycerate mutase | 3-Phospho-D-glycerate <=> D-Glycerate 2-phosphate | cytosol | 5.4.2.12 | WP_005205147.1 | -
PPGKr | D-Glucose 6-phosphate + H2O => D-Glucose + Phosphate | cytosol | 3.1.3.9 | WP_005201879.1 | -
Phosphonate hydrogenase (periplasm) | H2O + Phosphonate => H2 + Phosphate | periplasm | - | WP_005203019.1 | -

Genes: WP_005205843.1, WP_082965411.1, WP_005206752.1, WP_005206575.1, WP_005205957.1, WP_005204741.1, WP_039857043.1, WP_005206001.1, WP_005208421.1, WP_005201810.1, WP_005203086.1, WP_005205225.1, WP_005202096.1, WP_005205427.1, WP_039856469.1, WP_005204118.1, WP_005205147.1, WP_005201879.1, WP_005203019.1